Dimethylallyl diphosphate biosynthesis in Ideonella livida

Class: Isoprenoid biosynthesis. Proteins placed by automatic annotation (unreviewed entries).

Sub-pathway: dimethylallyl diphosphate from (2E)-4-hydroxy-3-methylbutenyl diphosphate
Step 1 of 1: 4-hydroxy-3-methylbut-2-enyl diphosphate reductase (EC 1.17.7.4). Genes: ispH (G3A44_09985, A0A7C9PGS9)
  dimethylallyl diphosphate + 2 oxidized [2Fe-2S]-[ferredoxin] + H2O = (2E)-4-hydroxy-3-methylbut-2-enyl diphosphate + 2 reduced [2Fe-2S]-[ferredoxin] + 2 H(+) [RHEA:24825]
  isopentenyl diphosphate + 2 oxidized [2Fe-2S]-[ferredoxin] + H2O = (2E)-4-hydroxy-3-methylbut-2-enyl diphosphate + 2 reduced [2Fe-2S]-[ferredoxin] + 2 H(+) [RHEA:24488]
